Organism: Asparagus officinalis
Source: MapMan bin assignment (PLAZA 5.0)

Genes assigned to this bin (1):
- evm.TU.AsparagusV1_07.1745.V1.1

MapMan bin: Protein biosynthesis > ribosome biogenesis > ribosome assembly > ribosomal protein arginine N-methyltransferase (PRMT3)
Identifier: 17.1.4.1
Parent bin: Protein biosynthesis > ribosome biogenesis > ribosome assembly
